Vesicle trafficking > post-Golgi trafficking > coat protein recruiting > ARF-GTPase activation > class II ARF-GAP protein
Allium sativum, MapMan bin assignment (PLAZA 5.0)

Identifier: 22.3.2.3.2
Parent bin: Vesicle trafficking > post-Golgi trafficking > coat protein recruiting > ARF-GTPase activation

Genes assigned to this bin (7):
Asa1G02779, Asa2G00838, Asa2G01446, Asa2G05706, Asa7G00832, Asa7G03807, Asa8G04771
